Gut microbiome atlas model msp_1207: Purine metabolism
Organism: unclassified Bacteroides (metagenomic species pangenome msp_1207)
60 reactions.
The model file names no subsystems; reactions are grouped by the subsystem or pathway that their identifiers have in BiGG, VMH, KEGG or MetaCyc, so a group may be only a fragment of its pathway.

- H2O + ATP -> PPi + AMP in the cytosol. ATP pyrophosphohydrolase (EC 3.6.1.8), no gene assigned.
- ATP -> PPi + cAMP in the cytosol. ATP pyrophosphate-lyase (cyclizing) (EC 4.6.1.1), no gene assigned.
- ATP + AMP <-> 2 ADP in the cytosol. ATP:AMP phosphotransferase (EC 2.7.4.3), no gene assigned.
- H2O + AMP <-> ribose-5-phosphate + Adenine in the cytosol. AMP phosphoribohydrolase (EC 3.2.2.4), no gene assigned.
- PRPP + Adenine -> PPi + AMP in the cytosol. AMP:pyrophosphate phosphoribosyltransferase (EC 2.4.2.7, 2.4.2.8), no gene assigned.
- H2O + H+ + Adenine -> NH3 + HYXN in the cytosol. Adenine aminohydrolase (EC 3.5.4.2), no gene assigned.
- PRPP + HYXN -> PPi + IMP in the cytosol. IMP:pyrophosphate phosphoribosyltransferase (EC 2.4.2.8), no gene assigned.
- H2O + IMP -> Phosphate + H+ + Inosine in the cytosol. Inosine 5'-monophosphate phosphohydrolase (EC 3.1.3.5, 3.1.3.5), no gene assigned.
- H2O + IMP <-> FAICAR in the cytosol. IMP 1,2-hydrolase (decyclizing) (EC 3.5.4.10), no gene assigned.
- H2O + NAD + IMP <-> NADH + H+ + XMP in the cytosol. IMP:NAD+ oxidoreductase (EC 1.1.1.205), no gene assigned.
- ATP + NH3 + XMP <-> PPi + AMP + H+ + GMP in the cytosol. Xanthosine-5'-phosphate:ammonia ligase (AMP-forming) (EC 6.3.4.1, 6.3.5.2), no gene assigned.
- ATP + GMP <-> ADP + GDP in the cytosol. ATP:(d)GMP phosphotransferase (EC 2.7.4.8), no gene assigned.
- H2O + GMP -> Phosphate + H+ + Guanosine in the cytosol. Guanosine 5'-monophosphate phosphohydrolase (EC 3.1.3.5, 3.1.3.5), no gene assigned.
- Phosphate + H+ + Guanosine <-> Guanine + Ribose 1-phosphate in the cytosol. guanosine:orthophosphate ribosyltransferase (EC 2.4.2.1, 2.4.2.15), no gene assigned.
- PRPP + Guanine -> PPi + GMP in the cytosol. GMP:pyrophosphate phosphoribosyltransferase (EC 2.4.2.7, 2.4.2.8, 2.4.2.22), no gene assigned.
- H2O + H+ + Guanine -> NH3 + XAN in the cytosol. Guanine aminohydrolase (EC 3.5.4.3), no gene assigned.
- PRPP + XAN -> PPi + XMP in the cytosol. XMP:pyrophosphate phosphoribosyltransferase (EC 2.4.2.22, 2.4.2.8), no gene assigned.
- H2O + ATP + L-Glutamine + XMP -> PPi + AMP + L-Glutamate + H+ + GMP in the cytosol. Xanthosine-5'-phosphate:L-glutamine amido-ligase (AMP-forming) (EC 6.3.5.2), no gene assigned.
- H2O + XMP -> Phosphate + H+ + Xanthosine in the cytosol. Xanthosine 5'-phosphate phosphohydrolase (EC 3.1.3.5, 3.1.3.5), no gene assigned.
- Phosphate + H+ + Deoxyguanosine <-> Guanine + deoxyribose-1-phosphate in the cytosol. Deoxyguanosine:orthophosphate ribosyltransferase (EC 2.4.2.1, 2.4.2.4), no gene assigned.
- GTP + L-Aspartate + IMP <-> Phosphate + GDP + 2 H+ + Adenylosuccinate in the cytosol. IMP:L-aspartate ligase (GDP-forming) (EC 6.3.4.4), no gene assigned.
- Adenylosuccinate <-> AMP + Fumarate in the cytosol. N6-(1,2-Dicarboxyethyl)AMP AMP-lyase (EC 4.3.2.2), no gene assigned.
- SAICAR <-> Fumarate + AICAR in the cytosol. 1-(5'-Phosphoribosyl)-5-amino-4-(N-succinocarboxamide)-imidazole (EC 4.3.2.2), no gene assigned.
- 10-Formyltetrahydrofolate + AICAR -> Tetrahydrofolate + FAICAR in the cytosol. 10-Formyltetrahydrofolate:5'-phosphoribosyl-5-amino-4- (EC 2.1.2.3), no gene assigned.
- H2O + AMP -> Phosphate + H+ + Adenosine in the cytosol. Adenosine 5'-monophosphate phosphohydrolase (EC 3.1.3.5, 3.1.3.5), no gene assigned.
- ATP + Adenosine -> ADP + AMP in the cytosol. ATP:adenosine 5'-phosphotransferase (EC 2.7.1.20, 2.7.1.74), no gene assigned.
- ATP + GDP <-> ADP + GTP in the cytosol. ATP:nucleoside-diphosphate phosphatransferase (EC 2.7.4.6), no gene assigned.
- ATP + NDP <-> ADP + NTP in the cytosol. ATP:nucleoside-diphosphate phosphatransferase (EC 2.7.4.6), no gene assigned.
- H2O + GTP -> PPi + GMP in the cytosol. Guanosine 5'-triphosphate pyrophosphohydrolase (EC 3.6.1.8, 3.6.1.19), no gene assigned.
- ATP + GTP -> AMP + Guanosine 5'-triphosphate,3'-diphosphate in the cytosol. ATP:GTP 3'-pyrophosphotransferase (EC 2.7.6.5), no gene assigned.
- GDP + Phosphoenolpyruvate -> Pyruvate + GTP in the cytosol. GTP:pyruvate O2-phosphotransferase (EC 2.7.1.40), no gene assigned.
- GTP -> PPi + cGMP in the cytosol. GTP pyrophosphate-lyase (cyclizing) (EC 4.6.1.1, 4.6.1.2), no gene assigned.
- ATP + APS -> ADP + 3-phosphoadenylylsulfate in the cytosol. ATP:adenylylsulfate 3'-phosphotransferase (EC 2.7.1.25), no gene assigned.
- H2O + 3-phosphoadenylylsulfate -> Adenosine 3-5-bisphosphate + Sulfate + H+ in the cytosol. 3'-Phosphoadenylylsulfate nucleotidohydrolase (EC 3.6.1.9, 3.6.2.2), no gene assigned.
- ATP + IDP <-> ADP + ITP in the cytosol. ATP:nucleoside-diphosphate phosphatransferase (EC 2.7.4.6), no gene assigned.
- H2O + ITP -> PPi + IMP in the cytosol. Inosine 5'-triphosphate pyrophosphohydrolase (EC 3.6.1.8, 3.6.1.19), no gene assigned.
- Ureidoglycolate -> Glyoxalate + Urea in the cytosol. (-)-Ureidoglycolate urea-lyase (EC 4.3.2.3), no gene assigned.
- H2O + ADPribose -> AMP + ribose-5-phosphate in the cytosol. ADPribose ribophosphohydrolase (EC 3.6.1.13), no gene assigned.
- H2O + L-Glutamine + PRPP -> PPi + L-Glutamate + 5-Phosphoribosylamine in the cytosol. 5-Phosphoribosylamine:pyrophosphate phosphoribosyltransferase (EC 2.4.2.14), no gene assigned.
- ATP + Glycine + 5-Phosphoribosylamine -> ADP + Phosphate + H+ + GAR in the cytosol. 5-Phospho-D-ribosylamine:glycine ligase (ADP-forming) (EC 6.3.4.13), no gene assigned.
- 10-Formyltetrahydrofolate + GAR -> H+ + Tetrahydrofolate + N-Formyl-GAR in the cytosol. 10-Formyltetrahydrofolate:5'-phosphoribosylglycinamide (EC 2.1.2.2), no gene assigned.
- H2O + ATP + L-Glutamine + N-Formyl-GAR -> ADP + Phosphate + L-Glutamate + H+ + 5'-Phosphoribosylformylglycinamidine in the cytosol. 5'-Phosphoribosylformylglycinamide:L-glutamine amido-ligase (EC 6.3.5.3), no gene assigned.
- ATP + 5'-Phosphoribosylformylglycinamidine <-> ADP + Phosphate + H+ + AIR in the cytosol. 2-(Formamido)-N1-(5-phosphoribosyl)acetamidine cyclo-ligase (EC 6.3.3.1), no gene assigned.
- H2O + XTP -> PPi + XMP in the cytosol. XTP pyrophosphohydrolase (EC 3.6.1.19), no gene assigned.
- ATP + dIDP <-> ADP + dITP in the cytosol. ATP:nucleoside-diphosphate phosphatransferase (EC 2.7.4.6), no gene assigned.
- H2O + dITP -> PPi + dIMP in the cytosol. 2'-Deoxyinosine-5'-triphosphate pyrophosphohydrolase (EC 3.6.1.19), no gene assigned.
- H2O + 2',3'-Cyclic AMP -> 3'-AMP in the cytosol. 2',3'-Cyclic AMP 3'-nucleotidohydrolase (EC 3.1.4.16), no gene assigned.
- H2O + 3'-AMP -> Phosphate + H+ + Adenosine in the cytosol. 3'-Adenosine monophosphate phosphohydrolase (EC 3.1.3.6), no gene assigned.
- PRPP + 5-Amino-4-imidazolecarboxyamide -> PPi + AICAR in the cytosol. 1-(5'-Phosphoribosyl)-5-amino-4-imidazolecarboxamide:pyrophosphate (EC 2.4.2.7), no gene assigned.
- ATP + L-Aspartate + 5'-Phosphoribosyl-4-carboxy-5-aminoimidazole -> ADP + Phosphate + 2 H+ + SAICAR in the cytosol. 1-(5-Phosphoribosyl)-5-amino-4-carboxyimidazole:L-aspartate ligase (EC 6.3.2.6), no gene assigned.
- H2O + 2',3'-Cyclic GMP -> Gp in the cytosol. 2',3'-Cyclic GMP 3'-nucleotidohydrolase (EC 3.1.4.16), no gene assigned.
- H2O + Gp -> Phosphate + H+ + Guanosine in the cytosol. Guanosine 3'-phosphate phosphohydrolase (EC 3.1.3.6), no gene assigned.
- GDP + trdrd -> H2O + dGDP + trdox in the cytosol. Ribonucleotide reductase: GDP (EC 1.17.4.1), no gene assigned.
- ATP + dGDP <-> ADP + dGTP in the cytosol. ATP:nucleoside-diphosphate phosphatransferase (EC 2.7.4.6), no gene assigned.
- H2O + dGTP -> PPi + dGMP in the cytosol. 2'-Deoxyguanosine 5'-triphosphate pyrophosphohydrolase (EC 3.6.1.19), no gene assigned.
- H2O + dGMP -> Phosphate + H+ + Deoxyguanosine in the cytosol. 2'-Deoxyguanosine 5'-monophosphate phosphohydrolase (EC 3.1.3.5, 3.1.3.5), no gene assigned.
- H+ + Deoxyguanosine + Triphosphate -> H2O + dGTP in the cytosol. dGTP triphosphohydrolase (EC 3.1.5.1), no gene assigned.
- ATP + dGMP <-> ADP + dGDP in the cytosol. ATP:(d)GMP phosphotransferase (EC 2.7.4.12, 2.7.4.8), no gene assigned.
- Phosphoenolpyruvate + dGDP -> Pyruvate + dGTP in the cytosol. dATP:pyruvate O2-phosphotransferase (EC 2.7.1.40), no gene assigned.
- GTP + trdrd -> H2O + dGTP + trdox in the cytosol. Ribonucleotide reductase: GTP (EC 1.17.4.2), no gene assigned.